Organism: Aquipseudomonas alcaligenes NBRC 14159. Proteins placed by automatic annotation (unreviewed entries).

Sub-pathway: 3-deoxy-D-manno-octulosonate from D-ribulose 5-phosphate
Step 2 of 3: 3-deoxy-8-phosphooctulonate synthase (EC 2.5.1.55). Genes: kdsA (PA6_018_01300, U2Z5W9)
  D-arabinose 5-phosphate + phosphoenolpyruvate + H2O = 3-deoxy-alpha-D-manno-2-octulosonate-8-phosphate + phosphate [RHEA:14053]

Pathway: 3-deoxy-D-manno-octulosonate biosynthesis (carbohydrate biosynthesis) in Aquipseudomonas alcaligenes NBRC 14159.
